# Exopolysaccharide biosynthesis - Chenopodium quinoa (quinoa)
KEGG pathway cqi00543
Organism: Chenopodium quinoa (quinoa) (Eukaryotes > Plants > Eudicots > Goosefoot family)
Derived from the reference map by orthology, which does not show that the pathway is active here.
Class: Metabolism > Glycan biosynthesis and metabolism

Extracellular polysaccharides or exopolysaccharides (EPS) are diverse macromolecules synthesized by microorganisms and secreted into the surrounding environment. Major parts of biofilms for bacterial communities are formed by exopolysaccharides, such as colonic acid, alginate, Psl polysaccharide, poly-N-acetyl-glucosamine and vibrio polysaccharide. Other examples of EPSs include amylovoran and stewartan in plant-pathogenic bacteria, as well as industrially used xanthan.

Genes
* 110702951: serine acetyltransferase 5-like isoform X1 [K00640; EC 2.3.1.30]
* 110705939: serine acetyltransferase 1, chloroplastic-like [K00640; EC 2.3.1.30]
* 110706962: serine acetyltransferase 1, chloroplastic-like [K00640; EC 2.3.1.30]
* 110694596: serine acetyltransferase 5-like isoform X1 [K00640; EC 2.3.1.30]
